Organism: Flagellimonas maritima. Proteins placed by automatic annotation (unreviewed entries).

Sub-pathway: L-lysine from L-alpha-aminoadipate (fungal route)
Step 3 of 3: saccharopine dehydrogenase (NAD(+), L-lysine-forming) (EC 1.5.1.7). Genes: aasS (HME9304_00590, A0A2Z4LPC2)
  L-saccharopine + NAD(+) + H2O = L-lysine + 2-oxoglutarate + NADH + H(+) [RHEA:12440]

Pathway: L-lysine biosynthesis via AAA pathway (amino-acid biosynthesis) in Flagellimonas maritima.
